Protoheme biosynthesis in Caedimonas varicaedens

Class: Porphyrin-containing compound metabolism. Proteins placed by automatic annotation (unreviewed entries).

Sub-pathway: protoheme from protoporphyrin-IX
Step 1 of 1: protoporphyrin ferrochelatase (EC 4.98.1.1); coproporphyrin ferrochelatase (EC 4.99.1.9). Genes: hemH (Cva_00889, A0A0K8MCJ5)
  heme b + 2 H(+) = protoporphyrin IX + Fe(2+) [RHEA:22584]
  Fe-coproporphyrin III + 2 H(+) = coproporphyrin III + Fe(2+) [RHEA:49572]
